Pyridoxal phosphate biosynthesis in Xylella fastidiosa 9a5c

Genome GCF_000006725.1 (Gammaproteobacteria); 4 of 8 orthologous groups present.

- dxs, Deoxyxylulose-5-phosphate synthase (COG1154; EC 2.2.1.7): XF_RS09790 (WP_010894697.1, 635 aa)
  D-glyceraldehyde 3-phosphate + pyruvate + H(+) = 1-deoxy-D-xylulose 5-phosphate + CO2
- pdxA, 4-hydroxy-L-threonine phosphate dehydrogenase PdxA (COG1995; EC 1.1.1.262): XF_RS03545 (WP_010893359.1, 330 aa)
  4-(phosphooxy)-L-threonine + NAD(+) = 3-amino-2-oxopropyl phosphate + CO2 + NADH
- pdxJ, Pyridoxine 5'-phosphate synthase PdxJ (COG0854; EC 2.6.99.2): XF_RS00235 (WP_010892609.1, 260 aa)
  3-amino-2-oxopropyl phosphate + 1-deoxy-D-xylulose 5-phosphate = pyridoxine 5'-phosphate + phosphate + 2 H2O + H(+)
- pdxH, Pyridoxine/pyridoxamine 5'-phosphate oxidase (COG0259; EC 1.4.3.5): XF_RS05635 (WP_031336824.1, 199 aa)
  (1) pyridoxamine 5'-phosphate + O2 + H2O = pyridoxal 5'-phosphate + H2O2 + NH4(+). (2) pyridoxine 5'-phosphate + O2 = pyridoxal 5'-phosphate + H2O2
Not found in this genome: PdxB (COG1052), pdxK (COG2240), SNZ1 (COG0214), SNZ2 (COG0311)
